L-isoleucine biosynthesis in Polaribacter pectinis

Class: Amino-acid biosynthesis. Proteins placed by automatic annotation (unreviewed entries).

Sub-pathway: 2-oxobutanoate from L-threonine
Step 1 of 1: threonine ammonia-lyase (EC 4.3.1.19). Genes: ilvA (H9W90_13945, A0A7G9L9H7)
  L-threonine = 2-oxobutanoate + NH4(+) [RHEA:22108]

Sub-pathway: L-isoleucine from 2-oxobutanoate
Step 1 of 4: acetolactate synthase (EC 2.2.1.6). Genes: ilvB (H9W90_13930, A0A7G9L9H4), ilvN (H9W90_13935, A0A7G9L9H5)
  2 pyruvate + H(+) = (2S)-2-acetolactate + CO2 [RHEA:25249]
Step 2 of 4: ketol-acid reductoisomerase (NADP(+)) (EC 1.1.1.86); ketol-acid reductoisomerase [NAD(P)(+)] (EC 1.1.1.383). Genes: ilvC (H9W90_13940, A0A7G9L9H6)
  (2R)-2,3-dihydroxy-3-methylbutanoate + NADP(+) = (2S)-2-acetolactate + NADPH + H(+) [RHEA:22068]
  (2R,3R)-2,3-dihydroxy-3-methylpentanoate + NADP(+) = (S)-2-ethyl-2-hydroxy-3-oxobutanoate + NADPH + H(+) [RHEA:13493]
Step 3 of 4: dihydroxy-acid dehydratase (EC 4.2.1.9). Genes: ilvD (H9W90_13925, A0A7G9L9H3)
  (2R,3R)-2,3-dihydroxy-3-methylpentanoate = (S)-3-methyl-2-oxopentanoate + H2O [RHEA:27694]
  (2R)-2,3-dihydroxy-3-methylbutanoate = 3-methyl-2-oxobutanoate + H2O [RHEA:24809]
Step 4 of 4: branched-chain-amino-acid transaminase (EC 2.6.1.42). Genes: H9W90_00400 (A0A7G9LAG9)
  L-leucine + 2-oxoglutarate = 4-methyl-2-oxopentanoate + L-glutamate [RHEA:18321]
  L-valine + 2-oxoglutarate = 3-methyl-2-oxobutanoate + L-glutamate [RHEA:24813]
  L-isoleucine + 2-oxoglutarate = (S)-3-methyl-2-oxopentanoate + L-glutamate [RHEA:24801]
